Upstream protein: Mapk9
Organism: Mus musculus (translated from human by orthology)
Modification: phosphorylation
Evidence: text mining, prediction, high-throughput screens or automatic expansion of pathway diagrams; not curated as such by hand; the effect may be indirect
Protein name: Mitogen-activated protein kinase 9

Proteins and sites reported downstream:
Ablim1: Ser475 [KEA; PMID 17570479]
Adam17: Thr735 [KEA; PMID 17570479]
Adcy9: Ser610 [KEA; PMID 17570479]
Add1: Thr358 [KEA; PMID 17570479]
Akt1: Ser473 [REACH; PMID 22563476]
Amph: Ser276 [KEA; PMID 17570479]; Ser285 [KEA; PMID 17570479]
Ar: Ser630 [Sparser; PMID 28468774, 30928381]
Arhgap12: Thr229 [KEA; PMID 17570479]
Arhgef6: Ser224 [KEA; PMID 17570479]
Arid1a: Ser773 [KEA; PMID 17570479]
Bad: Ser128 [NCI-PID, Sparser; PMID 14673001, 21858202]
Bicd2: Ser578 [KEA; PMID 17570479]
Cacng2: Ser253 [KEA; PMID 17570479]
Ccnd1: Thr286 [KEA; PMID 17570479]
Cdc20: Thr70 [KEA; PMID 17570479]
Cdk13: Ser343 [KEA; PMID 17570479]
Clip1: Ser146 [REACH, Sparser]
Crmp1: Thr509 [KEA; PMID 17570479]
Cttn: Thr401 [KEA; PMID 17570479]; Ser405 [KEA; PMID 17570479]; Ser418 [KEA; PMID 17570479]
Cxadr: Ser332 [KEA; PMID 17570479]
Ddx23: Ser14 [KEA; PMID 17570479]
Eif2ak2: Ser85 [PhosphoNetworks]
Eif3g: Ser42 [KEA; PMID 17570479]
Eif4enif1: Ser300 [PhosphoNetworks]; Ser373 [PhosphoNetworks]; Ser515 [PhosphoNetworks]; Ser563 [PhosphoNetworks]; Ser586 [PhosphoNetworks]; Ser589 [PhosphoNetworks]; Ser669 [PhosphoNetworks]; Ser694 [PhosphoNetworks]
Elk1: Ser304 [PhosphoNetworks]; Ser325 [PhosphoNetworks]; Thr337 [PhosphoNetworks]; Thr418 [PhosphoNetworks]; Ser423 [PhosphoNetworks]
Eps15l1: Ser255 [KEA; PMID 17570479]
Ets1: Thr38 [PhosphoNetworks]
Fadd: Ser191 [KEA; PMID 17570479]
Fos: Thr232 [KEA; PMID 17570479]; Thr325 [KEA; PMID 17570479]; Thr331 [KEA; PMID 17570479]
Fosl2: Ser200 [KEA; PMID 17570479]
Hcls1: Ser275 [KEA; PMID 17570479]
Hnrnpul1: Ser719 [PhosphoNetworks]; Ser721 [PhosphoNetworks]
Hsf1: Ser320 [REACH; PMID 22364742]
Id3: Ser5 [KEA; PMID 17570479]
Itsn1: Ser1130 [KEA; PMID 17570479]
Jun: Thr91 [NCI-PID, PhosphoNetworks; PMID 14523011, 16076903]; Thr93 [NCI-PID; PMID 14523011, 16076903]; Thr242 [PhosphoNetworks]; Ser246 [KEA, PhosphoNetworks; PMID 17570479]
Kat5: Ser90 [KEA; PMID 17570479]
Kctd15: Ser35 [KEA; PMID 17570479]
Kif22: Ser428 [KEA; PMID 17570479]
Map2k2: Thr395 [KEA; PMID 17570479]
Map4: Ser760 [KEA; PMID 17570479]
Map4k4: Ser621 [KEA; PMID 17570479]
Mapk10: Thr221 [KEA; PMID 17570479]
Mapk8: Thr183 [KEA; PMID 17570479]
Mark1: Ser403 [KEA; PMID 17570479]
Mcl1: Thr144 [Sparser; PMID 25324174, 29551131]
Mcm2: Ser27 [KEA; PMID 17570479]
Mef2a: Thr108 [PhosphoNetworks]; Ser233 [PhosphoNetworks]; Ser235 [PhosphoNetworks]; Ser253 [PhosphoNetworks]; Ser255 [PhosphoNetworks]; Thr304 [PhosphoNetworks]; Thr311 [PhosphoNetworks]; Ser400 [PhosphoNetworks]
Ndel1: Thr219 [KEA; PMID 17570479]
Neurod1: Thr262 [KEA; PMID 17570479]
Nfatc2: Ser223 [KEA; PMID 17570479]
Nfatc3: Ser207 [PhosphoNetworks]; Ser288 [PhosphoNetworks]; Ser292 [PhosphoNetworks]; Ser366 [PhosphoNetworks]
Nfatc4: Ser168 [REACH; PMID 27893713]; Ser170 [REACH; PMID 27893713]
Nfic: Ser194 [KEA; PMID 17570479]; Ser333 [KEA; PMID 17570479]
Pak5: Ser104 [KEA; PMID 17570479]
Pcyt1b: Ser315 [KEA; PMID 17570479]
Plec: Ser728 [KEA; PMID 17570479]; Thr4539 [KEA; PMID 17570479]; Ser4620 [KEA; PMID 17570479]
Pnisr: Ser211 [KEA; PMID 17570479]; Ser311 [KEA; PMID 17570479]
Pparg: Ser82 [Sparser; PMID 19243475]; Ser112 [Sparser; PMID 19243475]
Ppp1r13l: Ser53 [PhosphoNetworks]; Ser110 [PhosphoNetworks]; Ser113 [PhosphoNetworks]; Ser120 [PhosphoNetworks]; Thr123 [PhosphoNetworks]; Ser158 [PhosphoNetworks]; Ser183 [PhosphoNetworks]; Ser187 [PhosphoNetworks]; Ser279 [PhosphoNetworks]; Ser394 [PhosphoNetworks]; Ser569 [PhosphoNetworks]
Ppp1r1b: Thr34 [KEA; PMID 17570479]
Prkar1a: Ser83 [PhosphoNetworks]
Psma5: Ser56 [KEA; PMID 17570479]
Ptpn7: Thr66 [KEA; PMID 17570479]; Ser93 [KEA; PMID 17570479]
Purb: Ser112 [KEA; PMID 17570479]
Pwp1: Ser58 [KEA; PMID 17570479]
Rapgef6: Ser1506 [KEA; PMID 17570479]
Rbm14: Thr572 [KEA; PMID 17570479]
Rfx1: Ser113 [KEA; PMID 17570479]
Rpa2: Ser23 [PhosphoNetworks]; Ser29 [PhosphoNetworks]
Rps3: Thr221 [KEA; PMID 17570479]
Rps6kb1: Thr470 [KEA; PMID 17570479]
Sec24b: Ser1207 [KEA; PMID 17570479]
Slbp: Thr62 [KEA; PMID 17570479]
Slc9a1: Ser730 [KEA; PMID 17570479]
Smad4: Thr276 [PhosphoNetworks]
Smarcc2: Ser302 [PhosphoNetworks]; Ser304 [PhosphoNetworks]; Ser306 [PhosphoNetworks]; Thr308 [PhosphoNetworks]; Thr322 [PhosphoNetworks]
Snrnp70: Ser226 [PhosphoNetworks]
Sox10: Ser24 [PhosphoNetworks]; Ser45 [PhosphoNetworks]
Sptbn1: Ser2168 [KEA; PMID 17570479]
Srrm2: Ser1179 [KEA; PMID 17570479]; Thr2056 [KEA; PMID 17570479]; Ser2224 [KEA; PMID 17570479]; Ser2272 [KEA; PMID 17570479]; Ser2335 [KEA; PMID 17570479]; Thr2362 [KEA; PMID 17570479]; Ser2404 [KEA; PMID 17570479]
Supt5h: Ser664 [PhosphoNetworks]; Ser669 [PhosphoNetworks]; Thr769 [PhosphoNetworks]; Thr785 [PhosphoNetworks]; Thr793 [PhosphoNetworks]; Thr1028 [PhosphoNetworks]
Syn1: Ser39 [KEA; PMID 17570479]; Ser67 [KEA; PMID 17570479]; Ser510 [KEA; PMID 17570479]; Ser551 [KEA; PMID 17570479]
Tcf20: Ser603 [KEA; PMID 17570479]
Tfap4: Ser124 [KEA; PMID 17570479]
Tnks1bp1: Ser673 [KEA; PMID 17570479]; Ser692 [KEA; PMID 17570479]; Ser1375 [KEA; PMID 17570479]
Tp53: Ser37 [Sparser; PMID 9393873]; Ser312 [NCI-PID; PMID 10581258, 11078726, 11283254]
Trip10: Thr302 [PhosphoNetworks]
Twist1: Ser68 [Sparser; PMID 21502402, 28397828]
Usp6nl: Ser574 [KEA; PMID 17570479]
Xpo1: Ser391 [PhosphoNetworks]
Xrn2: Ser448 [KEA; PMID 17570479]
Zhx1: Thr36 [PhosphoNetworks]; Ser648 [PhosphoNetworks]
Zyx: Ser269 [KEA; PMID 17570479]; Ser336 [KEA; PMID 17570479]